Pathway: Ribosome - Streptomyces sirii
KEGG pathway ssir03010
Organism: Streptomyces sirii (Prokaryotes > Bacteria > Actinomycetota > Streptomyces)
Derived from the reference map by orthology, which does not show that the pathway is active here.
Only part of this genome's gene assignments is listed here.
Class: Genetic Information Processing > Translation

[Genes]
* rplA (WAB15_18675): large subunit ribosomal protein L1 [K02863]
* rplJ (WAB15_18665): large subunit ribosomal protein L10 [K02864]
* rplK (WAB15_18680): large subunit ribosomal protein L11 [K02867]
* rplN (WAB15_18565): large subunit ribosomal protein L14 [K02874]
* rplO (WAB15_18520): large subunit ribosomal protein L15 [K02876]
* rplP (WAB15_18580): large subunit ribosomal protein L16 [K02878]
* rplQ (WAB15_18470): large subunit ribosomal protein L17 [K02879]
* rplR (WAB15_18535): large subunit ribosomal protein L18 [K02881]
* rplT (WAB15_08945): large subunit ribosomal protein L20 [K02887]
* rplU (WAB15_14925): large subunit ribosomal protein L21 [K02888]
* rplV (WAB15_18590): large subunit ribosomal protein L22 [K02890]
* rplW (WAB15_18605): large subunit ribosomal protein L23 [K02892]
* rplX (WAB15_18560): large subunit ribosomal protein L24 [K02895]
* rpmA (WAB15_14920): large subunit ribosomal protein L27 [K02899]
* rpmB (WAB15_23325): large subunit ribosomal protein L28 [K02902]
* rpmB (WAB15_29005): large subunit ribosomal protein L28 [K02902]
* rpmC (WAB15_18575): large subunit ribosomal protein L29 [K02904]
* rplC (WAB15_18615): large subunit ribosomal protein L3 [K02906]
* rpmD (WAB15_18525): large subunit ribosomal protein L30 [K02907]
* rpmF (WAB15_00915): large subunit ribosomal protein L32 [K02911]
* rpmF (WAB15_29040): large subunit ribosomal protein L32 [K02911]
* rpmG (WAB15_18725): large subunit ribosomal protein L33 [K02913]
* rpmG (WAB15_23330): large subunit ribosomal protein L33 [K02913]
* rpmH (WAB15_21120): large subunit ribosomal protein L34 [K02914]
* rpmI (WAB15_08950): large subunit ribosomal protein L35 [K02916]
* rpmJ (WAB15_18495): large subunit ribosomal protein L36 [K02919]
* rplE (WAB15_18555): large subunit ribosomal protein L5 [K02931]
* rplL (WAB15_18660): large subunit ribosomal protein L7/L12 [K02935]
* rplI (WAB15_21265): large subunit ribosomal protein L9 [K02939]
* rpsA (WAB15_11215): small subunit ribosomal protein S1 [K02945]
* rpsK (WAB15_18485): small subunit ribosomal protein S11 [K02948]
* rpsL (WAB15_18640): small subunit ribosomal protein S12 [K02950]
* rpsM (WAB15_18490): small subunit ribosomal protein S13 [K02952]
* rpsO (WAB15_29630): small subunit ribosomal protein S15 [K02956]
* rpsP (WAB15_29165): small subunit ribosomal protein S16 [K02959]
* rpsQ (WAB15_18570): small subunit ribosomal protein S17 [K02961]
* rpsR (WAB15_21260): small subunit ribosomal protein S18 [K02963]
* rpsR (WAB15_23345): small subunit ribosomal protein S18 [K02963]
* rpsS (WAB15_18595): small subunit ribosomal protein S19 [K02965]
* rpsB (WAB15_29255): small subunit ribosomal protein S2 [K02967]
* rpsC (WAB15_18585): small subunit ribosomal protein S3 [K02982]
* rpsD (WAB15_08375): small subunit ribosomal protein S4 [K02986]
* rpsD (WAB15_18480): small subunit ribosomal protein S4 [K02986]
* rpsE (WAB15_18530): small subunit ribosomal protein S5 [K02988]
* rpsF (WAB15_21250): small subunit ribosomal protein S6 [K02990]
* rpsG (WAB15_18635): small subunit ribosomal protein S7 [K02992]
* rpsH (WAB15_18545): small subunit ribosomal protein S8 [K02994]
* rpsI (WAB15_18445): small subunit ribosomal protein S9 [K02996]
